Amino acid metabolism > biosynthesis > aspartate family > aspartate-derived amino acids > methionine > transsulfuration pathway > cystathionine gamma-synthase
Carica papaya, MapMan bin assignment (PLAZA 5.0)

Identifier: 4.1.2.2.6.1.1
Parent bin: Amino acid metabolism > biosynthesis > aspartate family > aspartate-derived amino acids > methionine > transsulfuration pathway

Genes assigned to this bin (1):
- Cpa.g.c28082.1
